Organism: Glycine max
Source: MapMan bin assignment (PLAZA 5.0)

Component (2):
Glyma.09G060066 LOC100816002

Component (2):
LOC100797038, LOC100798519

MapMan bin: DNA damage response > nonhomologous end-joining (NHEJ) repair > LIG4-XRCC4 ligase complex
Identifier: 14.4.3
Parent bin: DNA damage response > nonhomologous end-joining (NHEJ) repair
Child terms with annotated genes: DNA damage response > nonhomologous end-joining (NHEJ) repair > LIG4-XRCC4 ligase complex > DNA ligase component LIG4 (2); DNA damage response > nonhomologous end-joining (NHEJ) repair > LIG4-XRCC4 ligase complex > component XRCC4 (2)
